Methylamine degradation in Amycolatopsis keratiniphila

Class: One-carbon metabolism. Proteins placed by automatic annotation (unreviewed entries).

Other members. Genes: AORI_1278 (R4SYN4)
